Organism: Cucumis sativus
Source: PlantRegMap
Method: promoter scan with the factor's binding motif, no further support

Genes with the motif in their promoter (153):
Cucsa.336930, Cucsa.213340, Cucsa.114820, Cucsa.040350, Cucsa.245320, Cucsa.178400, Cucsa.174620, Cucsa.148810, Cucsa.152150, Cucsa.185170, Cucsa.280120, Cucsa.242800, Cucsa.362870, Cucsa.299780, Cucsa.050240, Cucsa.113510, Cucsa.303740, Cucsa.286460, Cucsa.273300, Cucsa.388320, Cucsa.253530, Cucsa.111240, Cucsa.130240, Cucsa.059690, Cucsa.285320,
Cucsa.196410, Cucsa.360480, Cucsa.242730, Cucsa.228060.2, Cucsa.285500, Cucsa.129410, Cucsa.134320, Cucsa.083650, Cucsa.257270, Cucsa.050820, Cucsa.272800, Cucsa.059780, Cucsa.043830, Cucsa.260090, Cucsa.197460, Cucsa.205470, Cucsa.300630, Cucsa.387850, Cucsa.215280, Cucsa.235780, Cucsa.114630, Cucsa.091510, Cucsa.088400, Cucsa.146990, Cucsa.303430,
Cucsa.363110, Cucsa.288830, Cucsa.178910, Cucsa.056530, Cucsa.173190, Cucsa.349050, Cucsa.129620, Cucsa.141550, Cucsa.182640, Cucsa.331020, Cucsa.380570, Cucsa.232730, Cucsa.286400, Cucsa.242930, Cucsa.189330, Cucsa.068340, Cucsa.356620, Cucsa.323120, Cucsa.087920, Cucsa.152640, Cucsa.162240, Cucsa.105550, Cucsa.349870, Cucsa.027470, Cucsa.169850,
Cucsa.196240, Cucsa.359220, Cucsa.318910, Cucsa.118530, Cucsa.260430, Cucsa.321760, Cucsa.067880, Cucsa.101280, Cucsa.048970, Cucsa.213840, Cucsa.254930, Cucsa.058890, Cucsa.201860, Cucsa.142870, Cucsa.114240, Cucsa.175960, Cucsa.096010, Cucsa.266070, Cucsa.034710, Cucsa.283640, Cucsa.149520, Cucsa.365010, Cucsa.245730, Cucsa.362760, Cucsa.375280,
Cucsa.388020, Cucsa.359320, Cucsa.011370, Cucsa.338530, Cucsa.033670, Cucsa.128970, Cucsa.114790, Cucsa.283130, Cucsa.242810, Cucsa.160050, Cucsa.212920, Cucsa.052780, Cucsa.250400, Cucsa.013670, Cucsa.078580, Cucsa.103610, Cucsa.398160, Cucsa.066150, Cucsa.114810, Cucsa.137620, Cucsa.343120, Cucsa.310680, Cucsa.075760, Cucsa.084720, Cucsa.046030,
Cucsa.040630, Cucsa.133340, Cucsa.106520, Cucsa.309500, Cucsa.068450, Cucsa.359330, Cucsa.283510, Cucsa.176490, Cucsa.169470, Cucsa.249630, Cucsa.044060, Cucsa.000290, Cucsa.395660, Cucsa.126670, Cucsa.338340, Cucsa.169870, Cucsa.355710, Cucsa.143910, Cucsa.198600, Cucsa.326070, Cucsa.091550, Cucsa.169390, Cucsa.053270, Cucsa.043310, Cucsa.284140,
Cucsa.356190, Cucsa.132470, Cucsa.218810

Regulon: Cucsa.066910 targets
